Organism: Punica granatum
Source: MapMan bin assignment (PLAZA 5.0)

Genes assigned to this bin (1):
- PGR142G1061

MapMan bin: Protein homeostasis > ubiquitin-proteasome system > ubiquitin-fold protein deconjugation > RUB deconjugation > COP9 signalosome complex > component CSN5
Identifier: 19.2.3.3.1.5
Parent bin: Protein homeostasis > ubiquitin-proteasome system > ubiquitin-fold protein deconjugation > RUB deconjugation > COP9 signalosome complex
